Response to phosphate deficiency

Organism: Triticum spelta subsp. spelta
Source: Plant Reactome R-TSP-9031225; GO: phosphate ion homeostasis (GO:0055062)

Inferred computationally, by protein orthology, from the curated rice pathway; names of forms and residue numbers follow that pathway's proteins.

Parent pathway: Responses to stimuli: abiotic stimuli and stresses

Steps:

Step 1: Vesicular trafficking of PT8
Inputs: Homologues of PT8 [endoplasmic reticulum lumen]
Outputs: Homologues of PT8 [plasma membrane]
Activated by: Homologues of PHF1 [endoplasmic reticulum membrane]
Where:
  Homologues of PT8 = any of TraesTSP4A01G378900, TraesTSP5B01G557900, TraesTSP5D01G555700, TraesTSP5D01G555800, TraesTSP4A01G378800, TraesTSP5B01G558000
  Homologues of PHF1 = any of TraesTSP7B01G381200, TraesTSP7D01G484700, TraesTSP7A01G490600

Members (9): TraesTSP4A01G378800, TraesTSP4A01G378900, TraesTSP5B01G557900, TraesTSP5B01G558000, TraesTSP5D01G555700, TraesTSP5D01G555800, TraesTSP7A01G490600, TraesTSP7B01G381200, TraesTSP7D01G484700